Organism: Chryseobacterium wanjuense. Proteins placed by automatic annotation (unreviewed entries).

Member: aldose 1-epimerase (EC 5.1.3.3). Genes: SAMN05421841_1758 (A0A1I0Q9I2)
  alpha-D-glucose = beta-D-glucose [RHEA:10264]

Pathway: hexose metabolism (carbohydrate metabolism) in Chryseobacterium wanjuense.
